LPS lipid A biosynthesis in Psychrobacter piechaudii

Class: Bacterial outer membrane biogenesis. Proteins placed by automatic annotation (unreviewed entries).

Member: glucosamine-1-phosphate N-acetyltransferase (EC 2.3.1.157); UDP-N-acetylglucosamine diphosphorylase (EC 2.7.7.23). Genes: glmU_1 (A1232T_01857, A0A1R4GWG8)
  alpha-D-glucosamine 1-phosphate + acetyl-CoA = N-acetyl-alpha-D-glucosamine 1-phosphate + CoA + H(+) [RHEA:13725]
  N-acetyl-alpha-D-glucosamine 1-phosphate + UTP + H(+) = UDP-N-acetyl-alpha-D-glucosamine + diphosphate [RHEA:13509]
Member: UDP-3-O-(3-hydroxymyristoyl)glucosamine N-acyltransferase (EC 2.3.1.191). Genes: lpxD (A1232T_00829, A0A1R4GNK0)
  a UDP-3-O-[(3R)-3-hydroxyacyl]-alpha-D-glucosamine + a (3R)-hydroxyacyl-[ACP] = a UDP-2-N,3-O-bis[(3R)-3-hydroxyacyl]-alpha-D-glucosamine + holo-[ACP] + H(+) [RHEA:53836]
Member: lipid-A-disaccharide synthase (EC 2.4.1.182). Genes: lpxB (A1232T_01628, A0A1R4GVT0)
  a lipid X + a UDP-2-N,3-O-bis[(3R)-3-hydroxyacyl]-alpha-D-glucosamine = a lipid A disaccharide + UDP + H(+) [RHEA:67828]
